Gluconeogenesis in Epicoccum nigrum

Class: Carbohydrate biosynthesis. Proteins placed by automatic annotation (unreviewed entries).

Member: triose-phosphate isomerase (EC 5.3.1.1). Genes: B5807_10612 (A0A1Y2LLL1), B5807_07286 (A0A1Y2LUR4)
  D-glyceraldehyde 3-phosphate = dihydroxyacetone phosphate [RHEA:18585]
Member: phosphoenolpyruvate carboxykinase (ATP) (EC 4.1.1.49). Genes: B5807_00120 (A0A1Y2MES1)
  oxaloacetate + ATP = phosphoenolpyruvate + ADP + CO2 [RHEA:18617]
Member: pyruvate carboxylase (EC 6.4.1.1). Genes: B5807_01474 (A0A1Y2MDB8)
  hydrogencarbonate + pyruvate + ATP = oxaloacetate + ADP + phosphate + H(+) [RHEA:20844]
